Cell cycle organisation > DNA replication > endoreduplication
Oryza brachyantha, MapMan bin assignment (PLAZA 5.0)

Identifier: 13.2.6
Parent bin: Cell cycle organisation > DNA replication
Child terms with annotated genes: Cell cycle organisation > DNA replication > endoreduplication > somatic DNA topoisomerase VI complex (2)

Cell cycle organisation > DNA replication > endoreduplication > somatic DNA topoisomerase VI complex (2):
LOC102721952, TOP6A
